# Fatty acid elongation - Oncorhynchus nerka (sockeye salmon)
KEGG pathway one00062
Organism: Oncorhynchus nerka (sockeye salmon) (Eukaryotes > Animals > Fishes > other Teleostei)
Derived from the reference map by orthology, which does not show that the pathway is active here.
Class: Metabolism > Lipid metabolism

## Fatty acid elongation in mitochondria (module M00085, complete in this genome)
(1) Acyl-CoA + Acetyl-CoA => 3-Oxoacyl-CoA. Acyl-CoA + Acetyl-CoA <=> CoA + 3-Oxoacyl-CoA (R00391, EC 2.3.1.16). Catalysed by acetyl-CoA acyltransferase 2: 115111718, acaa2 (115140188); acetyl-CoA acyltransferase: hadhb (115122832).
(2) 3-Oxoacyl-CoA <=> (3S)-3-Hydroxyacyl-CoA. (3S)-3-Hydroxyacyl-CoA + NAD+ <=> 3-Oxoacyl-CoA + NADH + H+ (R01778, EC 1.1.1.211, 1.1.1.35). Catalysed by 3-hydroxyacyl-CoA dehydrogenase: hadh (115126486); enoyl-CoA hydratase / long-chain 3-hydroxyacyl-CoA dehydrogenase: 115138738, 115145942.
(3) (3S)-3-Hydroxyacyl-CoA <=> trans-2,3-Dehydroacyl-CoA. (3S)-3-Hydroxyacyl-CoA <=> trans-2,3-Dehydroacyl-CoA + H2O (R02685, EC 4.2.1.17). Catalysed by enoyl-CoA hydratase: echs1 (115135357); enoyl-CoA hydratase / long-chain 3-hydroxyacyl-CoA dehydrogenase: 115138738, 115145942.
(4) trans-2,3-Dehydroacyl-CoA => Acyl-CoA. Acyl-CoA + NADP+ <=> trans-2,3-Dehydroacyl-CoA + NADPH + H+ (R07162, EC 1.3.1.38). Catalysed by mitochondrial enoyl-[acyl-carrier protein] reductase / trans-2-enoyl-CoA reductase: 115139472, mecr (115141233).
(5) From the substrate of step 1: Butanoyl-CoA + Acetyl-CoA => 3-Oxohexanoyl-CoA. Acetyl-CoA + Butanoyl-CoA <=> CoA + 3-Oxohexanoyl-CoA (R01177, EC 2.3.1.16). Catalysed by acetyl-CoA acyltransferase 2: 115111718, acaa2; acetyl-CoA acyltransferase: hadhb.
(6) 3-Oxohexanoyl-CoA <=> (S)-Hydroxyhexanoyl-CoA. (S)-Hydroxyhexanoyl-CoA + NAD+ <=> 3-Oxohexanoyl-CoA + NADH + H+ (R04748, EC 1.1.1.211, 1.1.1.35). Catalysed by 3-hydroxyacyl-CoA dehydrogenase: hadh; enoyl-CoA hydratase / long-chain 3-hydroxyacyl-CoA dehydrogenase: 115138738, 115145942.
(7) (S)-Hydroxyhexanoyl-CoA <=> trans-Hex-2-enoyl-CoA. (S)-Hydroxyhexanoyl-CoA <=> trans-Hex-2-enoyl-CoA + H2O (R04749, EC 4.2.1.17). Catalysed by enoyl-CoA hydratase: echs1; enoyl-CoA hydratase / long-chain 3-hydroxyacyl-CoA dehydrogenase: 115138738, 115145942.
(8) trans-Hex-2-enoyl-CoA => Hexanoyl-CoA. trans-Hex-2-enoyl-CoA + NADPH + H+ <=> Hexanoyl-CoA + NADP+ (R06985, EC 1.3.1.38). Catalysed by mitochondrial enoyl-[acyl-carrier protein] reductase / trans-2-enoyl-CoA reductase: 115139472, mecr.
(9) Hexanoyl-CoA + Acetyl-CoA => 3-Oxooctanoyl-CoA. Hexanoyl-CoA + Acetyl-CoA <=> CoA + 3-Oxooctanoyl-CoA (R04747, EC 2.3.1.16). Catalysed by acetyl-CoA acyltransferase 2: 115111718, acaa2; acetyl-CoA acyltransferase: hadhb.
(10) 3-Oxooctanoyl-CoA <=> (S)-3-Hydroxyoctanoyl-CoA. (S)-3-Hydroxyoctanoyl-CoA + NAD+ <=> 3-Oxooctanoyl-CoA + NADH + H+ (R04745, EC 1.1.1.211, 1.1.1.35). Catalysed by 3-hydroxyacyl-CoA dehydrogenase: hadh; enoyl-CoA hydratase / long-chain 3-hydroxyacyl-CoA dehydrogenase: 115138738, 115145942.
(11) (S)-3-Hydroxyoctanoyl-CoA <=> trans-Oct-2-enoyl-CoA. (S)-3-Hydroxyoctanoyl-CoA <=> trans-Oct-2-enoyl-CoA + H2O (R04746, EC 4.2.1.17). Catalysed by enoyl-CoA hydratase: echs1; enoyl-CoA hydratase / long-chain 3-hydroxyacyl-CoA dehydrogenase: 115138738, 115145942.
(12) trans-Oct-2-enoyl-CoA => Octanoyl-CoA. Octanoyl-CoA + NADP+ <=> trans-Oct-2-enoyl-CoA + NADPH + H+ (R03776, EC 1.3.1.38). Catalysed by mitochondrial enoyl-[acyl-carrier protein] reductase / trans-2-enoyl-CoA reductase: 115139472, mecr.
(13) Octanoyl-CoA + Acetyl-CoA => 3-Oxodecanoyl-CoA. Octanoyl-CoA + Acetyl-CoA <=> CoA + 3-Oxodecanoyl-CoA (R03778, EC 2.3.1.16). Catalysed by acetyl-CoA acyltransferase 2: 115111718, acaa2; acetyl-CoA acyltransferase: hadhb.
(14) 3-Oxodecanoyl-CoA <=> (S)-Hydroxydecanoyl-CoA. (S)-Hydroxydecanoyl-CoA + NAD+ <=> 3-Oxodecanoyl-CoA + NADH + H+ (R04743, EC 1.1.1.211, 1.1.1.35). Catalysed by 3-hydroxyacyl-CoA dehydrogenase: hadh; enoyl-CoA hydratase / long-chain 3-hydroxyacyl-CoA dehydrogenase: 115138738, 115145942.
(15) (S)-Hydroxydecanoyl-CoA <=> trans-Dec-2-enoyl-CoA. (S)-Hydroxydecanoyl-CoA <=> trans-Dec-2-enoyl-CoA + H2O (R04744, EC 4.2.1.17). Catalysed by enoyl-CoA hydratase: echs1; enoyl-CoA hydratase / long-chain 3-hydroxyacyl-CoA dehydrogenase: 115138738, 115145942.
(16) trans-Dec-2-enoyl-CoA => Decanoyl-CoA. Decanoyl-CoA + NADP+ <=> trans-Dec-2-enoyl-CoA + NADPH + H+ (R04753, EC 1.3.1.38). Catalysed by mitochondrial enoyl-[acyl-carrier protein] reductase / trans-2-enoyl-CoA reductase: 115139472, mecr.
(17) Decanoyl-CoA + Acetyl-CoA => 3-Oxododecanoyl-CoA. Decanoyl-CoA + Acetyl-CoA <=> CoA + 3-Oxododecanoyl-CoA (R04742, EC 2.3.1.16). Catalysed by acetyl-CoA acyltransferase 2: 115111718, acaa2; acetyl-CoA acyltransferase: hadhb.
(18) 3-Oxododecanoyl-CoA <=> (S)-3-Hydroxydodecanoyl-CoA. (S)-3-Hydroxydodecanoyl-CoA + NAD+ <=> 3-Oxododecanoyl-CoA + NADH + H+ (R04741, EC 1.1.1.211, 1.1.1.35). Catalysed by 3-hydroxyacyl-CoA dehydrogenase: hadh; enoyl-CoA hydratase / long-chain 3-hydroxyacyl-CoA dehydrogenase: 115138738, 115145942.
(19) (S)-3-Hydroxydodecanoyl-CoA <=> 2-trans-Dodecenoyl-CoA. (S)-3-Hydroxydodecanoyl-CoA <=> 2-trans-Dodecenoyl-CoA + H2O (R04170, EC 4.2.1.17). Catalysed by enoyl-CoA hydratase: echs1; enoyl-CoA hydratase / long-chain 3-hydroxyacyl-CoA dehydrogenase: 115138738, 115145942.
(20) 2-trans-Dodecenoyl-CoA => Lauroyl-CoA. Lauroyl-CoA + NADP+ <=> 2-trans-Dodecenoyl-CoA + NADPH + H+ (R03856, EC 1.3.1.38). Catalysed by mitochondrial enoyl-[acyl-carrier protein] reductase / trans-2-enoyl-CoA reductase: 115139472, mecr.
(21) Lauroyl-CoA + Acetyl-CoA => 3-Oxotetradecanoyl-CoA. Lauroyl-CoA + Acetyl-CoA <=> CoA + 3-Oxotetradecanoyl-CoA (R03858, EC 2.3.1.16). Catalysed by acetyl-CoA acyltransferase 2: 115111718, acaa2; acetyl-CoA acyltransferase: hadhb.
(22) 3-Oxotetradecanoyl-CoA <=> (S)-3-Hydroxytetradecanoyl-CoA. (S)-3-Hydroxytetradecanoyl-CoA + NAD+ <=> 3-Oxotetradecanoyl-CoA + NADH (R04739, EC 1.1.1.211, 1.1.1.35). Catalysed by 3-hydroxyacyl-CoA dehydrogenase: hadh; enoyl-CoA hydratase / long-chain 3-hydroxyacyl-CoA dehydrogenase: 115138738, 115145942.
(23) (S)-3-Hydroxytetradecanoyl-CoA <=> trans-Tetradec-2-enoyl-CoA. (S)-3-Hydroxytetradecanoyl-CoA <=> trans-Tetradec-2-enoyl-CoA + H2O (R04740, EC 4.2.1.17). Catalysed by enoyl-CoA hydratase: echs1; enoyl-CoA hydratase / long-chain 3-hydroxyacyl-CoA dehydrogenase: 115138738, 115145942.
(24) trans-Tetradec-2-enoyl-CoA => Tetradecanoyl-CoA. Tetradecanoyl-CoA + NADP+ <=> trans-Tetradec-2-enoyl-CoA + NADPH + H+ (R03989, EC 1.3.1.38). Catalysed by mitochondrial enoyl-[acyl-carrier protein] reductase / trans-2-enoyl-CoA reductase: 115139472, mecr.
(25) Tetradecanoyl-CoA + Acetyl-CoA => 3-Oxopalmitoyl-CoA. Tetradecanoyl-CoA + Acetyl-CoA <=> CoA + 3-Oxopalmitoyl-CoA (R03991, EC 2.3.1.16). Catalysed by acetyl-CoA acyltransferase 2: 115111718, acaa2; acetyl-CoA acyltransferase: hadhb.
(26) 3-Oxopalmitoyl-CoA <=> (S)-3-Hydroxyhexadecanoyl-CoA. (S)-3-Hydroxyhexadecanoyl-CoA + NAD+ <=> 3-Oxopalmitoyl-CoA + NADH + H+ (R04737, EC 1.1.1.211, 1.1.1.35). Catalysed by 3-hydroxyacyl-CoA dehydrogenase: hadh; enoyl-CoA hydratase / long-chain 3-hydroxyacyl-CoA dehydrogenase: 115138738, 115145942.
(27) (S)-3-Hydroxyhexadecanoyl-CoA <=> trans-Hexadec-2-enoyl-CoA. (S)-3-Hydroxyhexadecanoyl-CoA <=> trans-Hexadec-2-enoyl-CoA + H2O (R04738, EC 4.2.1.17). Catalysed by enoyl-CoA hydratase: echs1; enoyl-CoA hydratase / long-chain 3-hydroxyacyl-CoA dehydrogenase: 115138738, 115145942.
(28) trans-Hexadec-2-enoyl-CoA => Palmitoyl-CoA. Palmitoyl-CoA + NADP+ <=> trans-Hexadec-2-enoyl-CoA + NADPH + H+ (R01278, EC 1.3.1.38). Catalysed by mitochondrial enoyl-[acyl-carrier protein] reductase / trans-2-enoyl-CoA reductase: 115139472, mecr.

## Further reactions
  Palmitoyl-CoA => Hexadecanoic acid. Palmitoyl-CoA + H2O <=> CoA + Hexadecanoic acid (R01274, EC 3.1.2.2, 3.1.2.22). Catalysed by acyl-coenzyme A thioesterase 1/2/4: 115104282, 115120017, 115144780; palmitoyl-protein thioesterase: 115104959, 115125593, ppt1 (115128315), 115131690, 115131741; acyl-coenzyme A thioesterase 7: acot7 (115132045).
  Malonyl-CoA + Very-long-chain acyl-CoA => Very-long-chain 3-oxoacyl-CoA. Very-long-chain acyl-CoA + Malonyl-CoA <=> Very-long-chain 3-oxoacyl-CoA + CO2 + CoA (R10825, EC 2.3.1.199). Catalysed by elongation of very long chain fatty acids protein 6: 115106502, 115113292, 115129546, elovl6 (115130803), 115143918; elongation of very long chain fatty acids protein 2: elovl2 (115104868); elongation of very long chain fatty acids protein 5: 115113038, elovl5 (115144411); elongation of very long chain fatty acids protein 1: 115103022, 115108103, elovl1b (115109064), 115114483; elongation of very long chain fatty acids protein 4: 115101576, 115107850, 115108091, 115109061, elovl8a (115113942), 115139313; elongation of very long chain fatty acids protein 7: 115111834, 115118405, 115140285.
  Very-long-chain 3-oxoacyl-CoA => Very-long-chain (3R)-3-hydroxyacyl-CoA. Very-long-chain (3R)-3-hydroxyacyl-CoA + NADP+ <=> Very-long-chain 3-oxoacyl-CoA + NADPH + H+ (R10826, EC 1.1.1.330). Catalysed by 17beta-estradiol 17-dehydrogenase / very-long-chain 3-oxoacyl-CoA reductase: 115121941, hsd17b12b (115127863), 115134524, 115135838, 115135853.
  Very-long-chain (3R)-3-hydroxyacyl-CoA => Very-long-chain trans-2,3-dehydroacyl-CoA. Very-long-chain (3R)-3-hydroxyacyl-CoA <=> Very-long-chain trans-2,3-dehydroacyl-CoA + H2O (R10827, EC 4.2.1.134). Catalysed by very-long-chain (3R)-3-hydroxyacyl-CoA dehydratase: 115105162, 115110758, 115130125, hacd1 (115130382), hacd4 (115138119).
  Very-long-chain trans-2,3-dehydroacyl-CoA => Long-chain acyl-CoA. Very-long-chain acyl-CoA + NADP+ <=> Very-long-chain trans-2,3-dehydroacyl-CoA + NADPH + H+ (R10828, EC 1.3.1.93). Catalysed by very-long-chain enoyl-CoA reductase: tecra (115104342), 115114041, tecrl2a (115120682), 115123622.
  Long-chain acyl-CoA => Long-chain fatty acid. Long-chain acyl-CoA + H2O <=> Long-chain fatty acid + CoA (R09450, EC 3.1.2.2). Catalysed by acyl-coenzyme A thioesterase 1/2/4: 115104282, 115120017, 115144780; acyl-coenzyme A thioesterase THEM4: 115118970, 115121675; acyl-coenzyme A thioesterase 7: acot7; acyl-coenzyme A thioesterase MBLAC2: 115110976, mblac2 (115140537).

## Compounds on the reference map, across all species
Acetyl-CoA; Acyl-CoA; Malonyl-CoA; Butanoyl-CoA; Palmitoyl-CoA; Fatty acid; Hexadecanoic acid; 3-Oxoacyl-CoA; 2,3-Dehydroacyl-CoA; Long-chain fatty acid; (3S)-3-Hydroxyacyl-CoA; trans-2,3-Dehydroacyl-CoA; Lauroyl-CoA; Octanoyl-CoA; Tetradecanoyl-CoA; Long-chain acyl-CoA; 2-trans-Dodecenoyl-CoA; (S)-3-Hydroxyhexadecanoyl-CoA; 3-Oxopalmitoyl-CoA; (S)-3-Hydroxytetradecanoyl-CoA; 3-Oxotetradecanoyl-CoA; (S)-3-Hydroxydodecanoyl-CoA; 3-Oxododecanoyl-CoA; (S)-Hydroxydecanoyl-CoA; 3-Oxodecanoyl-CoA; (S)-3-Hydroxyoctanoyl-CoA; 3-Oxooctanoyl-CoA; (S)-Hydroxyhexanoyl-CoA; 3-Oxohexanoyl-CoA; Hexanoyl-CoA; trans-Hex-2-enoyl-CoA; trans-Hexadec-2-enoyl-CoA; trans-Tetradec-2-enoyl-CoA; Decanoyl-CoA; trans-Dec-2-enoyl-CoA; trans-Oct-2-enoyl-CoA; Very-long-chain acyl-CoA; Very-long-chain 3-oxoacyl-CoA; Very-long-chain (3R)-3-hydroxyacyl-CoA; Very-long-chain trans-2,3-dehydroacyl-CoA

## Modules complete in this genome
  Fatty acid elongation in endoplasmic reticulum (M00415)
  Fatty acid elongation in mitochondria (M00085)

## Related pathways
  Fatty acid degradation
